# Other glycan degradation - Blautia wexlerae
KEGG pathway bwx00511
Organism: Blautia wexlerae (Prokaryotes > Bacteria > Clostridia > Blautia)
Genes are placed on KEGG's reference pathway by orthology. The organism may not use every step.
Class: Metabolism > Glycan biosynthesis and metabolism

[Genes]
NQ550_12005: DUF4981 domain-containing protein [K01190; EC 3.2.1.23]
NQ550_06490: glycoside hydrolase family 2 protein [K01192; EC 3.2.1.25]
NQ550_15975: alpha-L-fucosidase [K01206; EC 3.2.1.51]
NQ550_18050: alpha-L-fucosidase [K01206; EC 3.2.1.51]
